Cholesterol biosynthesis in Adineta ricciae

Class: Steroid biosynthesis. Proteins placed by automatic annotation (unreviewed entries).

Member: Delta(24(24(1)))-sterol reductase (EC 1.3.1.71). Genes: XAT740_LOCUS4468 (A0A813UV03), XAT740_LOCUS5640 (A0A813WIR0)
  ergosterol + NADP(+) = ergosta-5,7,22,24(28)-tetraen-3beta-ol + NADPH + H(+) [RHEA:18501]
Member: diphosphomevalonate decarboxylase (EC 4.1.1.33). Genes: XAT740_LOCUS21927 (A0A814EL02), XAT740_LOCUS22606 (A0A814UW84)
  (R)-5-diphosphomevalonate + ATP = isopentenyl diphosphate + ADP + CO2 + phosphate [RHEA:23732]
Member: 7-dehydrocholesterol reductase (EC 1.3.1.21). Genes: XAT740_LOCUS18654 (A0A814PJB6), XAT740_LOCUS20091 (A0A814RP20), XAT740_LOCUS21953 (A0A814U403), XAT740_LOCUS25726 (A0A814Z682)
  cholesterol + NADP(+) = 7-dehydrocholesterol + NADPH + H(+) [RHEA:23984]
  7-dehydrodesmosterol + NADPH + H(+) = desmosterol + NADP(+) [RHEA:46740]
